One subsystem of EMBL GEMs Halomonas aestuarii Hb3, a genome-scale metabolic model of Halomonas aestuarii Hb3: 3 reactions and 1 gene.
The model file names no subsystems; reactions are grouped by the subsystem or pathway that their identifiers have in BiGG, VMH, KEGG or MetaCyc, so a group may be only a fragment of its pathway.

1. FMN dependent monooxygenase  hexanesulfonate
   O2 + Flavin mononucleotide reduced + Hexanesulfonate -> FMN + H+ + H2O + Sulfite + Hexanal  (cytosol)

2. Sulfite reductase  NADPH2, EC 1.8.1.2
   4 H+ + 3 NADPH + Sulfite -> 3 H2O + Hydrogen sulfide + 3 NADP+  (cytosol)
   Genes: WP_071946353.1

3. FMN dependent monooxygenase  taurine
   O2 + Taurine + Flavin mononucleotide reduced -> FMN + H+ + H2O + Sulfite + Aminoacetaldehyde  (cytosol)

Subsystem: Phosphate and sulfur